A KEGG organism pathway
Organism: Mycolicibacterium litorale (Prokaryotes > Bacteria > Actinomycetota > Mycolicibacterium)
The steps and any description are KEGG's general ones. This genome's genes are matched to them by orthology.
Only part of this genome's gene assignments is listed here.

## Genes
- B1R94_05480: 50S ribosomal protein L14 [K02874]
- B1R94_05525: 50S ribosomal protein L15 [K02876]
- B1R94_05385: 50S ribosomal protein L16 [K02878]
- B1R94_09590: 50S ribosomal protein L27 [K02899]
- B1R94_07910: 50S ribosomal protein L31 [K02909]
- B1R94_22570: 50S ribosomal protein L36 [K02919]
- B1R94_05140: 30S ribosomal protein S12 [K02950]
- B1R94_18390: 30S ribosomal protein S16 [K02959]

The pathway described above: Ribosome - Mycolicibacterium litorale
KEGG pathway mll03010
Class: Genetic Information Processing > Translation
